OB05G20200 targets
Oryza brachyantha, PlantRegMap

Method: promoter scan with the factor's binding motif, no further support

Genes with the motif in their promoter (365):
OB04G13840, OB09G11670, OB07G27570, OB09G17060, OB01G10250, OB11G10890, OB04G21440, OB03G41680, OB12G10860, OB06G31580, OB06G14900, OB12G12170, OB04G29900, OB02G36210, OB10G20700, OB04G32690, OB01G16290, OB10G14320, OB03G16780, OB05G22710, OB07G10570, OB06G10750, OB07G13030, EPlOBRG00000000393, OB02G41390,
OB06G19400, OB02G44500, EPlOBRG00000000567, OB07G31270, OB10G18750, OB09G27260, OB05G15770, OB12G15070, OB11G12280, OB06G33720, OB02G12580, OB06G10160, OB04G28450, EPlOBRG00000000673, OB07G21840, OB05G18260, OB03G24250, EPlOBRG00000000426, OB02G14490, OB02G13480, OB06G13370, OB04G22020, OB11G25180, OB10G21160, OB02G34470,
OB08G26470, OB11G17810, OB06G24900, OB06G21960, OB02G18120, OB07G18390, EPlOBRG00000000557, OB03G42640, OB08G11030, OB01G21780, OB04G29440, OB06G16940, OB04G37640, OB11G12250, OB08G13760, OB01G54590, OB03G45540, OB10G23360, OB08G28090, OB04G16560, OB03G44860, OB08G27570, OB01G30100, OB12G21360, OB10G26300,
OB04G18130, OB06G33140, OB04G21360, OB01G27760, OB10G16000, OB06G32070, OB10G23500, OB10G10230, OB09G15660, OB04G18290, OB02G25790, OB02G29600, OB03G26700, OB03G30620, OB08G27880, OB01G50820, OB04G27730, OB01G24170, OB04G35850, OB0320G10010, OB05G19440, OB05G10260, OB11G21810, OB01G15630, OB06G35820,
OB11G22620, OB02G20430, OB0067G10070, OB08G19330, OB03G26220, OB02G34600, OB06G28080, OB06G11500, OB07G27050, OB03G18800, OB02G30410, OB06G15740, OB09G18120, OB11G13930, OB08G27620, OB07G17770, OB07G16800, OB01G22420, OB07G27620, OB01G22360, OB03G35070, OB11G16290, OB01G29120, OB06G29320, OB06G24860,
OB06G36080, OB11G20130, OB09G22340, OB05G10670, OB01G45530, OB06G34400, OB02G18100, EPlOBRG00000000173, OB11G23030, OB08G13580, OB01G45520, OB08G13960, EPlOBRG00000000899, OB09G16630, OB03G40090, OB04G21550, OB07G20680, OB12G20710, OB06G25400, OB01G19940, OB06G14610, OB06G24630, OB08G25910, OB03G24550, OB10G19500,
OB03G47620, OB01G52740, OB09G13950, OB02G25400, OB0093G10060, OB10G20630, OB01G45360, OB03G13430, OB09G27000, OB05G20460, OB08G28070, OB12G21820, OB01G25540, OB11G25310, OB01G24340, OB02G17920, OB06G20870, OB10G18660, OB08G12990, OB07G25260, OB02G14760, OB03G21660, OB01G42370, OB02G39820, OB10G23550,
OB06G11380, OB03G32420, OB11G15820, OB05G23940, OB01G28520, OB04G16780, OB08G30740, OB01G38720, OB09G27110, OB06G18280, OB03G48350, OB01G30130, OB03G36240, OB05G26700, OB02G14780, OB09G27200, OB12G26490, OB02G32300, OB03G31060, OB04G33090, OB05G35180, OB05G30730, OB06G25180, OB07G26130, OB03G36610,
OB02G13700, EPlOBRG00000000572, OB05G35170, OB03G29440, OB03G17560, OB03G33640, OB07G25310, OB05G17510, OB06G18260, OB01G21100, EPlOBRG00000000904, OB05G25590, OB03G16030, OB05G16770, OB05G35010, OB11G15870, OB12G22530, OB06G16570, OB07G14880, OB09G17720, OB01G12950, OB01G11710, OB03G42350, OB01G23200, OB06G28060,
OB02G20970, OB08G27010, OB07G16730, OB08G10760, OB10G26630, OB03G44410, OB02G44850, EPlOBRG00000000626, OB05G12760, OB12G16430, OB02G42320, EPlOBRG00000000301, OB11G16080, OB01G13030, OB02G12240, OB01G25290, OB02G22120, OB01G53610, OB12G20700, OB01G43380, OB02G20980, OB03G26090, OB04G36590, OB06G32000, OB01G53730,
OB12G16210, OB02G30570, OB02G31480, OB12G12730, OB05G25890, OB06G20090, OB11G15630, OB01G14620, OB12G18910, OB01G30240, OB09G14400, OB0044G10040, OB05G10890, OB02G13570, OB06G32690, OB0037G10480, OB02G31460, OB04G12250, OB04G23500, OB02G36460, OB04G33630, OB11G18350, OB08G29910, OB05G20180, OB11G13790,
OB11G17630, OB02G13510, OB07G24050, OB03G11630, OB0262G10010, OB03G40230, OB11G22970, OB01G50240, OB03G38780, OB10G11430, OB01G13400, OB09G27040, OB01G16640, OB07G30530, OB08G15790, OB04G27740, OB06G17610, OB01G25550, OB02G17110, OB09G14080, EPlOBRG00000000012, OB05G25040, OB11G18240, OB01G30120, OB06G11850,
EPlOBRG00000000078, OB05G30320, OB07G28810, OB03G13910, OB08G27610, OB11G14490, OB01G12460, OB06G10830, OB03G14830, OB01G49490, OB10G13110, OB01G12430, OB08G13030, OB08G30960, OB07G17590, OB05G17680, OB03G28140, OB04G28310, OB01G41360, EPlOBRG00000001954, OB05G22010, OB07G10360, OB08G13410, OB02G17270, OB09G11720,
OB05G12780, EPlOBRG00000000065, OB05G16120, OB01G15310, OB07G17820, OB01G38390, OB10G18220, EPlOBRG00000001406, OB02G35060, OB05G26530, OB02G44950, OB09G15440, OB04G10830, OB02G39550, OB09G27180, OB0040G10030, OB11G20070, OB04G21370, OB03G18250, OB06G29440, OB01G17400, OB05G33450, OB08G22190, OB12G14690, OB11G20410,
OB12G14910, OB01G33640, OB05G16140, OB11G22120, OB10G14900, OB02G36710, OB03G40440, OB01G43300, OB08G10750, OB01G17410, OB03G36290, OB02G18530, OB03G10910, OB07G28800, OB12G21420
